Pyrimidine synthesis in Methanosphaera stadtmanae DSM 3091
Subsystem of AGORA2 Methanosphaera stadtmanae DSM 3091, a genome-scale metabolic model of Methanosphaera stadtmanae DSM 3091, version 2.01. It holds 9 reactions and 11 genes.
Reactions are grouped by the subsystem they have in other AGORA2 strains.

1. Carbamoyl-Phosphate Synthase (Glutamine-Hydrolysing) (CBPS), EC 6.3.5.5
   2 ATP + L-glutamine + H2O + Bicarbonate -> 2 ADP + Carbamoyl phosphate + L-glutamate + 2 H+ + phosphate  (cytoplasm)
   Genes: 339860.6.1152_1.peg or 339860.6.1153_4.peg

2. aspartate carbamoyltransferase (ASPCT), EC 2.1.3.2
   L-aspartate + Carbamoyl phosphate -> N-Carbamoyl-L-aspartate + H+ + phosphate  (cytoplasm)
   Genes: 339860.6.3_5.peg

3. Dihydroorotase (DHORTS), EC 3.5.2.3
   (S)-dihydroorotate + H2O <-> N-Carbamoyl-L-aspartate + H+  (cytoplasm)
   Genes: 339860.6.314_6.peg

4. CTP Synthase (Glutamine) (CTPS2), EC 6.3.4.2
   ATP + L-glutamine + H2O + UTP -> ADP + CTP + L-glutamate + 2 H+ + phosphate  (cytoplasm)
   Genes: 339860.6.437_19.peg

5. (S)-Dihydroorotateoxygen oxidoreductase (DHORDi), EC 1.3.3.1
   (S)-dihydroorotate + O2 -> Hydrogen peroxide + Orotate  (cytoplasm)
   Genes: g.948.peg.644 and g.948.peg.513

6. Orotidine-5-phosphate pyrophosphate phosphoribosyltransferase (OROTPT), EC 2.4.2.10
   Orotate + 5-Phospho-alpha-D-ribose 1-diphosphate -> Orotidine 5-phosphate + Diphosphate  (cytoplasm)
   Genes: 339860.6.1280_13.peg or 339860.6.990_13.peg

7. Orotidine-5-Phosphate Decarboxylase (OMPDC), EC 4.1.1.23
   H+ + Orotidine 5-phosphate -> CO2 + UMP  (cytoplasm)
   Genes: 339860.6.379_14.peg

8. thymidine kinase GTPThymidine (TMDK2), EC 2.7.1.21
   GTP + Thymidine -> dTMP + GDP + H+  (cytoplasm)

9. yUMP synthetase (YUMPS), EC 4.2.1.70
   alpha-D-Ribose 5-phosphate + uracil <-> H2O + Pseudouridine 5-phosphate  (cytoplasm)
   Genes: unknown gene and g.948.peg.966